Malonyl-CoA biosynthesis in Hymenolepis diminuta

Class: Lipid metabolism. Proteins placed by automatic annotation (unreviewed entries).

Sub-pathway: malonyl-CoA from acetyl-CoA
Step 1 of 1: biotin carboxylase (EC 6.3.4.14); acetyl-CoA carboxylase (EC 6.4.1.2). Genes: WMSIL1_LOCUS3173 (A0A0R3SAC4)
  N(6)-biotinyl-L-lysyl-[protein] + hydrogencarbonate + ATP = N(6)-carboxybiotinyl-L-lysyl-[protein] + ADP + phosphate + H(+) [RHEA:13501]
  hydrogencarbonate + acetyl-CoA + ATP = malonyl-CoA + ADP + phosphate + H(+) [RHEA:11308]
